One subsystem of EMBL GEMs Entomoplasma lucivorax ATCC 49196, a genome-scale metabolic model of Entomoplasma lucivorax ATCC 49196: 44 reactions and 19 genes.
The model file names no subsystems; reactions are grouped by the subsystem or pathway that their identifiers have in BiGG, VMH, KEGG or MetaCyc, so a group may be only a fragment of its pathway.

- ATP + Cobinamide + H+ <-> Adenosyl cobinamide + Inorganic triphosphate in the cytosol. Cobinamide adenyltransferase (EC 2.5.1.17), encoded by WP_028126785.1.
- ATP + Cob(I)alamin + H+ <-> Adenosylcobalamin + Inorganic triphosphate in the cytosol. Cob(I)alamin adenosyltransferase (EC 2.5.1.17), encoded by WP_028126785.1.
- ATP + Cobinamide + H2O -> Adenosyl cobinamide + Phosphate + Diphosphate in the cytosol. Cobinamide adenyltransferase, encoded by WP_028126785.1.
- ATP + Cob(I)alamin + H2O -> Adenosylcobalamin + Phosphate + Diphosphate in the cytosol. Cob(I)alamin adenosyltransferase (EC 2.5.1.17), encoded by WP_028126785.1.
- ATP + Dihydropteroate + L-Glutamate -> ADP + 7,8-Dihydrofolate + H+ + Phosphate in the cytosol. Dihydrofolate synthase (EC 6.3.2.17), encoded by WP_028126755.1.
- 7,8-Dihydrofolate + H+ + Nicotinamide adenine dinucleotide phosphate - reduced <-> Nicotinamide adenine dinucleotide phosphate + 5,6,7,8-Tetrahydrofolate in the cytosol. Dihydrofolate reductase (EC 1.5.1.3), encoded by WP_028126365.1.
- Glyceraldehyde 3-phosphate + H+ + Pyruvate -> CO2 + 1-deoxy-D-xylulose 5-phosphate in the cytosol. 1-deoxy-D-xylulose 5-phosphate synthase (EC 2.2.1.7), no gene assigned.
- 1-deoxy-D-xylulose 5-phosphate + Nicotinamide adenine dinucleotide + O-Phospho-4-hydroxy-L-threonine -> CO2 + H+ + 2 H2O + Nicotinamide adenine dinucleotide - reduced + Pyridoxine 5'-phosphate + Phosphate in the cytosol. Pyridoxine 5'-phosphate synthase, no gene assigned.
- Nicotinamide adenine dinucleotide + Pyridoxine 5'-phosphate -> H+ + Nicotinamide adenine dinucleotide - reduced + Pyridoxal 5'-phosphate in the cytosol. Pyridoxine 5'-phosphate oxidase (anaerboic, no gene assigned.
- H2O + Pyridoxal 5'-phosphate -> Phosphate + Pyridoxal in the cytosol. Pyridoxal 5-phosphate phosphatase (EC 3.1.3.74), encoded by WP_028126841.1 or WP_028127108.1.
- ATP + Pyridoxal -> ADP + H+ + Pyridoxal 5'-phosphate in the cytosol. Pyridoxal kinase (EC 2.7.1.35), no gene assigned.
- H2O + Pyridoxine 5'-phosphate -> Phosphate + Pyridoxine in the cytosol. Pyridoxine 5-phosphate phosphatase (EC 3.1.3.74), encoded by WP_028126841.1 or WP_028127108.1.
- D-Erythrose 4-phosphate + H2O + Nicotinamide adenine dinucleotide <-> 4-Phospho-D-erythronate + 2 H+ + Nicotinamide adenine dinucleotide - reduced in the cytosol. Erythrose 4-phosphate dehydrogenase (EC 1.2.1.72), encoded by WP_028126586.1.
- 4-Phospho-D-erythronate + Nicotinamide adenine dinucleotide <-> H+ + Nicotinamide adenine dinucleotide - reduced + 2-Oxo-3-hydroxy-4-phosphobutanoate in the cytosol. Erythronate 4-phosphate (4per) dehydrogenase (EC 1.1.1.290), no gene assigned.
- L-Glutamate + 2-Oxo-3-hydroxy-4-phosphobutanoate <-> 2-Oxoglutarate + O-Phospho-4-hydroxy-L-threonine in the cytosol. O-Phospho-4-hydroxy-L-threonine:2-oxoglutarate aminotransferase (EC 2.6.1.52), no gene assigned.
- ATP + GDP -> AMP + H+ + Guanosine 3',5'-bis(diphosphate) in the cytosol. GDP diphosphokinase (EC 2.7.6.5), encoded by WP_051437388.1.
- H2O + Guanosine 3',5'-bis(diphosphate) -> GDP + Diphosphate in the cytosol. Guanosine-3',5'-bis(diphosphate) 3'-diphosphatase (EC 3.1.7.2), no gene assigned.
- GTP + H2O -> 2-Amino-4-hydroxy-6-(erythro-1,2,3-trihydroxypropyl)dihydropteridine triphosphate + Formate + H+ in the cytosol. GTP cyclohydrolase I (EC 3.5.4.16), no gene assigned.
- 2-Amino-4-hydroxy-6-(erythro-1,2,3-trihydroxypropyl)dihydropteridine triphosphate + H2O -> Dihydroneopterin monophosphate + H+ + Diphosphate in the cytosol. Dihydroneopterin triphosphate pyrophosphatase (EC 3.6.1.67), encoded by WP_051437246.1.
- Dihydroneopterin monophosphate + H2O -> Dihydroneopterin + Phosphate in the cytosol. Dihydroneopterin monophosphate dephosphorylase (EC 3.6.1.-), encoded by WP_051437246.1.
- ATP + GTP -> AMP + Guanosine 3'-diphosphate 5'-triphosphate + H+ in the cytosol. GTP diphosphokinase (EC 2.7.6.5), encoded by WP_051437388.1.
- Guanosine 3'-diphosphate 5'-triphosphate + H2O -> GTP + Diphosphate in the cytosol. Guanosine 3'-diphosphate 5'-triphosphate 3'-diphosphatase (EC 3.1.7.2), no gene assigned.
- Isopentenyl diphosphate <-> Dimethylallyl diphosphate in the cytosol. Isopentenyl-diphosphate D-isomerase (EC 5.3.3.2), no gene assigned.
- Dimethylallyl diphosphate + Isopentenyl diphosphate -> Geranyl diphosphate + Diphosphate in the cytosol. Dimethylallyltranstransferase (EC 2.5.1.1), no gene assigned.
- Geranyl diphosphate + Isopentenyl diphosphate -> Farnesyl diphosphate + Diphosphate in the cytosol. Geranyltranstransferase (EC 2.5.1.10), no gene assigned.
- Farnesyl diphosphate + 5 Isopentenyl diphosphate -> All-trans-Octaprenyl diphosphate + 5 Diphosphate in the cytosol. Octaprenyl pyrophosphate synthase (EC 2.5.1.90), no gene assigned.
- 1,4-Dihydroxy-2-naphthoate + H+ + All-trans-Octaprenyl diphosphate -> 2-Demethylmenaquinol 8 + CO2 + Diphosphate in the cytosol. 1,4-dihydroxy-2-naphthoate octaprenyltransferase (EC 2.5.1.74), no gene assigned.
- 2-Demethylmenaquinol 8 + S-Adenosyl-L-methionine -> S-Adenosyl-L-homocysteine + H+ + Menaquinol 8 in the cytosol. S-adenosylmethione:2-demthylmenaquinole methyltransferase (menaquinone 8) (EC 2.1.1.163), no gene assigned.
- H2O + Nicotinamide adenine dinucleotide -> AMP + 2 H+ + NMN in the cytosol. NAD diphosphatase (EC 3.6.1.9), encoded by WP_035026431.1.
- H2O + NMN -> Ammonium + Nicotinate D-ribonucleotide in the cytosol. Nicotinamide-nucleotide amidase (EC 3.5.1.42), no gene assigned.
- ATP + Nicotinamide adenine dinucleotide -> ADP + H+ + Nicotinamide adenine dinucleotide phosphate in the cytosol. NAD kinase (EC 2.7.1.23), encoded by WP_028126530.1.
- H2O + Nicotinamide adenine dinucleotide phosphate -> Nicotinamide adenine dinucleotide + Phosphate in the cytosol. NADP phosphatase (EC 3.1.3.-), no gene assigned.
- ATP + Deamino-NAD+ + Ammonium -> AMP + H+ + Nicotinamide adenine dinucleotide + Diphosphate in the cytosol. NAD synthase (nh3) (EC 6.3.1.5), encoded by WP_028126474.1.
- H2O + Nicotinamide -> Nicotinate + Ammonium in the cytosol. Nicotinamidase (EC 3.5.1.19), encoded by WP_028126842.1.
- O-Succinylbenzoyl-CoA -> Coenzyme A + 1,4-Dihydroxy-2-naphthoate in the cytosol. Naphthoate synthase (EC 4.1.3.36), no gene assigned.
- ATP + (R)-Pantothenate -> D-4'-Phosphopantothenate + ADP + H+ in the cytosol. Pantothenate kinase (EC 2.7.1.33), encoded by WP_028126405.1 or WP_028126732.1.
- D-4'-Phosphopantothenate + CTP + L-Cysteine -> N-((R)-4-Phosphopantothenoyl)-L-cysteine + CMP + H+ + Diphosphate in the cytosol. Phosphopantothenate-cysteine ligase (EC 6.3.2.5), encoded by WP_028126956.1.
- N-((R)-4-Phosphopantothenoyl)-L-cysteine + H+ -> CO2 + Pantetheine 4'-phosphate in the cytosol. Phosphopantothenoylcysteine decarboxylase (EC 4.1.1.36), encoded by WP_028126956.1.
- ATP + H+ + Pantetheine 4'-phosphate -> Dephospho-CoA + Diphosphate in the cytosol. Pantetheine-phosphate adenylyltransferase (EC 2.7.7.3), encoded by WP_035026232.1.
- ATP + Dephospho-CoA -> ADP + Coenzyme A + H+ in the cytosol. Dephospho-CoA kinase (EC 2.7.1.24), encoded by WP_028126706.1.
- ATP + Riboflavin -> ADP + FMN + H+ in the cytosol. Riboflavin kinase (EC 2.7.1.26), encoded by WP_051437350.1.
- ATP + FMN + H+ -> Flavin adenine dinucleotide oxidized + Diphosphate in the cytosol. FMN adenylyltransferase (EC 2.7.7.2), encoded by WP_051437350.1.
- ATP + Thiamin -> ADP + H+ + Thiamin monophosphate in the cytosol. Thiamine kinase (EC 2.7.1.89), no gene assigned.
- ATP + Thiamin monophosphate -> ADP + Thiamine diphosphate in the cytosol. Thiamine-phosphate kinase (EC 2.7.4.16), encoded by WP_028126594.1.

Genes: WP_028126785.1, WP_028126365.1, WP_028126755.1, WP_051437246.1, WP_028126706.1, WP_028126586.1, WP_051437350.1, WP_051437388.1, WP_035026431.1, WP_028126530.1, WP_028126474.1, WP_028126842.1, WP_028126841.1, WP_028127108.1, WP_028126405.1, WP_028126732.1, WP_028126956.1, WP_035026232.1, WP_028126594.1

Subsystem: Cofactor and Prosthetic Group Biosynthesis